Glycerol degradation via glycerol kinase pathway in Granulosicoccus antarcticus IMCC3135

Class: Polyol metabolism. Proteins placed by automatic annotation (unreviewed entries).

Sub-pathway: sn-glycerol 3-phosphate from glycerol
Step 1 of 1: glycerol kinase (EC 2.7.1.30). Genes: glpK (IMCC3135_02270, A0A2Z2NL99)
  glycerol + ATP = sn-glycerol 3-phosphate + ADP + H(+) [RHEA:21644]
